MapMan bin: External stimuli response > pathogen > pattern-triggered immunity (PTI) network > fungal elicitor response > CERK1-LYK5 chitin receptor complex > component CERK1
Species: Lolium perenne
Database: MapMan bin assignment (PLAZA 5.0)
Identifier: 26.9.1.2.1.2
Parent bin: External stimuli response > pathogen > pattern-triggered immunity (PTI) network > fungal elicitor response > CERK1-LYK5 chitin receptor complex

Genes assigned to this bin (1):
- V3.Lp_chr7_0.1G4168
